# LOC104820636 targets

Organism: Tarenaya hassleriana
Source: PlantRegMap
Method: promoter motif matches that lie in conserved elements or pass the FunTFBS conservation filter

Targets with a functional binding site (FunTFBS) (48):
LOC104798338, LOC104799605, LOC104800656, LOC104800667, LOC104801360, LOC104802435, LOC104802748, LOC104804183, LOC104806198, LOC104808499, LOC104808611, LOC104808614, LOC104809217, LOC104809901, LOC104809977, LOC104810335, LOC104810870, LOC104811223, LOC104811226, LOC104813570, LOC104813626, LOC104813700, LOC104814494, LOC104814809, LOC104815175,
LOC104815551, LOC104816725, LOC104816786, LOC104816837, LOC104817195, LOC104817431, LOC104817433, LOC104817944, LOC104819039, LOC104819372, LOC104819822, LOC104821738, LOC104821856, LOC104822948, LOC104824279, LOC104825046, LOC104825634, LOC104825838, LOC104825841, LOC104825889, LOC104826284, LOC104826656, LOC104827748

Targets with a motif in a conserved element (108):
LOC104798794, LOC104799284, LOC104799431, LOC104799438, LOC104800092, LOC104800138, LOC104800644, LOC104800657, LOC104800859, LOC104800862, LOC104801372, LOC104801482, LOC104801545, LOC104801618, LOC104802227, LOC104802367, LOC104802385, LOC104802836, LOC104803072, LOC104803324, LOC104803552, LOC104803579, LOC104803622, LOC104803811, LOC104803948,
LOC104804149, LOC104804895, LOC104805180, LOC104805213, LOC104805355, LOC104805432, LOC104805445, LOC104805572, LOC104805930, LOC104806473, LOC104806542, LOC104806565, LOC104806662, LOC104807597, LOC104807660, LOC104808059, LOC104808066, LOC104808215, LOC104809334, LOC104809725, LOC104809983, LOC104810740, LOC104810783, LOC104810820, LOC104811040,
LOC104811230, LOC104811273, LOC104811444, LOC104811721, LOC104811909, LOC104812126, LOC104812579, LOC104812762, LOC104813007, LOC104813009, LOC104813087, LOC104813168, LOC104813443, LOC104814165, LOC104814179, LOC104814335, LOC104815914, LOC104816275, LOC104816684, LOC104817404, LOC104817524, LOC104817671, LOC104817980, LOC104818033, LOC104818855,
LOC104819168, LOC104820335, LOC104820342, LOC104820494, LOC104821239, LOC104822103, LOC104822135, LOC104822404, LOC104822424, LOC104823259, LOC104823990, LOC104824248, LOC104824329, LOC104824506, LOC104824587, LOC104824598, LOC104824621, LOC104825154, LOC104825633, LOC104825645, LOC104825852, LOC104825974, LOC104826181, LOC104826182, LOC104826330,
LOC104826413, LOC104826493, LOC104826523, LOC104826859, LOC104826983, LOC104827059, LOC104827060, LOC104827657

Product: probable WRKY transcription factor 71
